Serine biosynthesis in Paraclostridium bifermentans DSM 14991

Genome GCF_019916025.1 (Clostridia); 3 of 4 orthologous groups present.

- SerA, Phosphoglycerate dehydrogenase (COG0111; EC 1.1.1.95): KXZ80_RS01505 (WP_021434145.1, 311 aa)
- SerB, Phosphoserine phosphatase (COG0560; EC 3.1.3.3): KXZ80_RS14650 (WP_021428285.1, 242 aa)
- GlyA, Glycine/serine hydroxymethyltransferase (COG0112; EC 2.1.2.1): KXZ80_RS13545 (WP_021431790.1, 414 aa)
Not found in this genome: SerC (COG1932)
